Fructan biosynthesis

Organism: Phyllostachys edulis
Source: Plant Reactome R-PED-1119360; GO: fructan biosynthetic process (GO:0010146)

Inferred computationally, by protein orthology, from the curated rice pathway; names of forms and residue numbers follow that pathway's proteins.

Parent pathway: Carbohydrate metabolism

Steps:

Step 1. sucrose+sucrose->1-kestotriose+beta-D-glucose
2 Suc => 1-kestotriose + beta-D-glucose
Compartment: cytosol
Catalysed by: Homologues of glycosyl hydrolases (LOC_OS02G01590.1), sucrose 1F-fructosyltransferase activity (EC 2.4.1.99)
Where:
  Suc = sucrose
  1-kestotriose = 1-kestose
  beta-D-glucose = D-glucopyranose
  Homologues of glycosyl hydrolases (LOC_OS02G01590.1) = any of PH01000001G1670, PH01000028G0260, PH01001102G0470

Participating genes (3): PH01000001G1670, PH01000028G0260, PH01001102G0470